Isoleucine, leucine, valine biosynthesis in Halorhodospira halophila SL1

Genome GCF_000015585.1 (Gammaproteobacteria); 10 of 11 orthologous groups present.

- IlvA, Threonine deaminase (COG1171; EC 4.3.1.19): HHAL_RS05990 (WP_011813975.1, 523 aa)
  L-threonine = 2-oxobutanoate + NH4(+)
- IlvB, Acetolactate synthase large subunit (COG0028; EC 2.2.1.6): HHAL_RS08015 (WP_011814380.1, 628 aa)
  2 pyruvate + H(+) = (2S)-2-acetolactate + CO2
- IlvH, Acetolactate synthase small subunit (COG0440; EC 2.2.1.6): HHAL_RS03570 (WP_011813499.1, 164 aa)
  2 pyruvate + H(+) = (2S)-2-acetolactate + CO2
- IlvC, Ketol-acid reductoisomerase (COG0059; EC 1.1.1.86): HHAL_RS03565 (WP_011813498.1, 336 aa)
  (1) (2R)-2,3-dihydroxy-3-methylbutanoate + NADP(+) = (2S)-2-acetolactate + NADPH + H(+). (2) (2R,3R)-2,3-dihydroxy-3-methylpentanoate + NADP(+) = (S)-2-ethyl-2-hydroxy-3-oxobutanoate + NADPH + H(+)
- IlvD, Dihydroxyacid dehydratase (COG0129; EC 4.2.1.9): HHAL_RS00935 (WP_011812996.1, 565 aa)
  (2R)-2,3-dihydroxy-3-methylbutanoate = 3-methyl-2-oxobutanoate + H2O
- LeuA, Isopropylmalate synthase (COG0119; EC 2.3.3.13): HHAL_RS01440 (WP_011813096.1, 381 aa), HHAL_RS03550 (WP_011813495.1, 516 aa)
  3-methyl-2-oxobutanoate + acetyl-CoA + H2O = (2S)-2-isopropylmalate + CoA + H(+)
- LeuC, 3-isopropylmalate dehydratase large subunit (COG0065; EC 4.2.1.33): HHAL_RS09140 (WP_011814598.1, 466 aa)
  (2R,3S)-3-isopropylmalate = (2S)-2-isopropylmalate
- LeuD, 3-isopropylmalate dehydratase small subunit (COG0066; EC 4.2.1.33): HHAL_RS09135 (WP_041595146.1, 215 aa)
  (2R,3S)-3-isopropylmalate = (2S)-2-isopropylmalate
- IlvE, Branched-chain amino acid aminotransferase (COG0115; EC 2.6.1.42): HHAL_RS00030 (WP_011812822.1, 288 aa), HHAL_RS05170 (WP_011813812.1, 286 aa), HHAL_RS11855 (WP_011815134.1, 306 aa)
  L-leucine + 2-oxoglutarate = 4-methyl-2-oxopentanoate + L-glutamate
- AspB, Alanine aminotransferase (COG0436; EC 2.6.1.2): HHAL_RS00665 (WP_011812943.1, 400 aa), HHAL_RS02760 (WP_011813352.1, 394 aa), HHAL_RS07430 (WP_011814258.1, 399 aa), HHAL_RS09970 (WP_049751641.1, 399 aa)
  L-alanine + 2-oxoglutarate = pyruvate + L-glutamate
Not found in this genome: TyrB (COG1448)
